UDP-alpha-D-glucuronate biosynthesis in Bradyrhizobium valentinum

Class: Nucleotide-sugar biosynthesis. Proteins placed by automatic annotation (unreviewed entries).

Sub-pathway: UDP-alpha-D-glucuronate from UDP-alpha-D-glucose
Step 1 of 1: UDP-glucose 6-dehydrogenase (EC 1.1.1.22). Genes: CP49_23990 (A0A0R3KQX8), CP49_29720 (A0A0R3LM21), CP49_22065 (A0A0R3LS11)
  UDP-alpha-D-glucose + 2 NAD(+) + H2O = UDP-alpha-D-glucuronate + 2 NADH + 3 H(+) [RHEA:23596]
